One subsystem of Hypericibacter-adhaerens (paromita98/RECONSTRUCTION-OF-GENOME-SCALE-METABOLIC-MODEL), a genome-scale metabolic model of Hypericibacter adhaerens: 4 reactions and 1 gene.

1. ATP:D-glucosamine 6-phosphotransferase, EC 2.7.1.8
   ATP + GLUM -> H+ + ADP + D-Glucosamine phosphate  (cytosol)
   Genes: NZ_CP042582_1_3193276_3194184

2. D-glucosamine-6-phosphate aminohydrolase (ketol isomerizing), EC 3.5.99.6, 5.3.1.10
   H2O + D-Glucosamine phosphate -> NH3 + D-fructose-6-phosphate  (cytosol)

3. D-glucosamine-6-phosphate aminohydrolase (ketol isomerizing), EC 3.5.99.6, 5.3.1.10
   H2O + D-Glucosamine phosphate -> NH3 + 6-O-phosphonato-beta-D-fructofuranose  (cytosol)

4. N-Acetyl-D-glucosamine 1-phosphate 1,6-phosphomutase, EC 5.4.2.3, 2.7.5.2
   N-Acetyl-D-glucosamine 6-phosphate <-> N-Acetyl-D-glucosamine1-phosphate  (cytosol)

Subsystem: chitin derivatives degradation